# Glycolysis / Gluconeogenesis - Streptomyces gardneri
KEGG pathway sgx00010
Organism: Streptomyces gardneri (Prokaryotes > Bacteria > Actinomycetota > Streptomyces)
The steps and any description are KEGG's general ones. This genome's genes are matched to them by orthology.
Class: Metabolism > Carbohydrate metabolism

## Glycolysis (Embden-Meyerhof pathway), glucose => pyruvate (module M00001, complete in this genome)
1) alpha-D-Glucose => alpha-D-Glucose 6-phosphate. ATP + alpha-D-Glucose <=> ADP + alpha-D-Glucose 6-phosphate (R01786, EC 2.7.1.2). Catalysed by glucokinase: H4W23_31630, H4W23_32915, H4W23_33195, H4W23_02415, H4W23_05505, H4W23_10760, H4W23_22345. Alternatively: Polyphosphate + alpha-D-Glucose <=> Polyphosphate + alpha-D-Glucose 6-phosphate (R02189, EC 2.7.1.63). Catalysed by polyphosphate glucokinase: H4W23_26145.
2) alpha-D-Glucose 6-phosphate <=> D-Fructose 6-phosphate (R13199, EC 5.3.1.9). Catalysed by glucose-6-phosphate isomerase: pgi (H4W23_09780).
3) D-Fructose 6-phosphate => D-Fructose 1,6-bisphosphate. ATP + D-Fructose 6-phosphate <=> ADP + D-Fructose 1,6-bisphosphate (R00756, EC 2.7.1.11). Catalysed by ATP-dependent phosphofructokinase / diphosphate-dependent phosphofructokinase: H4W23_06000, H4W23_27725.
4) D-Fructose 1,6-bisphosphate <=> Glycerone phosphate + D-Glyceraldehyde 3-phosphate (R01068, EC 4.1.2.13). Catalysed by fructose-bisphosphate aldolase, class II: H4W23_32900, H4W23_33190, H4W23_38115, fbaA (H4W23_19165).
5) Glycerone phosphate <=> D-Glyceraldehyde 3-phosphate. D-Glyceraldehyde 3-phosphate <=> Glycerone phosphate (R01015, EC 5.3.1.1). Catalysed by triosephosphate isomerase (TIM): H4W23_09800.
6) D-Glyceraldehyde 3-phosphate <=> 3-Phospho-D-glyceroyl phosphate. D-Glyceraldehyde 3-phosphate + Orthophosphate + NAD+ <=> 3-Phospho-D-glyceroyl phosphate + NADH + H+ (R01061, EC 1.2.1.12). Catalysed by glyceraldehyde 3-phosphate dehydrogenase (phosphorylating): gap (H4W23_38135), H4W23_04700, gap (H4W23_09810).
7) 3-Phospho-D-glyceroyl phosphate <=> 3-Phospho-D-glycerate. ATP + 3-Phospho-D-glycerate <=> ADP + 3-Phospho-D-glyceroyl phosphate (R01512, EC 2.7.2.3). Catalysed by phosphoglycerate kinase: H4W23_09805.
8) 3-Phospho-D-glycerate <=> 2-Phospho-D-glycerate. 2-Phospho-D-glycerate <=> 3-Phospho-D-glycerate (R01518, EC 5.4.2.11). Catalysed by 2,3-bisphosphoglycerate-dependent phosphoglycerate mutase: H4W23_21935.
9) 2-Phospho-D-glycerate <=> Phosphoenolpyruvate. 2-Phospho-D-glycerate <=> Phosphoenolpyruvate + H2O (R00658, EC 4.2.1.11). Catalysed by enolase 1/2/3: eno (H4W23_39170), eno (H4W23_16395).
10) Phosphoenolpyruvate => Pyruvate. ATP + Pyruvate <=> ADP + Phosphoenolpyruvate (R00200, EC 2.7.1.40). Catalysed by pyruvate kinase: pyk (H4W23_10115), pyk (H4W23_27710).

## Gluconeogenesis, oxaloacetate => fructose-6P (module M00003, complete in this genome)
1) Oxaloacetate => Phosphoenolpyruvate. GTP + Oxaloacetate <=> GDP + Phosphoenolpyruvate + CO2 (R00431, EC 4.1.1.32). Catalysed by phosphoenolpyruvate carboxykinase (GTP): H4W23_25810. Alternatively: ITP + Oxaloacetate <=> IDP + Phosphoenolpyruvate + CO2 (R00726, EC 4.1.1.32). Catalysed by phosphoenolpyruvate carboxykinase (GTP): H4W23_25810.
2) Phosphoenolpyruvate <=> 2-Phospho-D-glycerate. Reaction R00658 (eno), as in step 9 of module M00001.
3) 2-Phospho-D-glycerate <=> 3-Phospho-D-glycerate. Reaction R01518 (H4W23_21935), as in step 8 of module M00001.
4) 3-Phospho-D-glycerate <=> 3-Phospho-D-glyceroyl phosphate. Reaction R01512 (H4W23_09805), as in step 7 of module M00001.
5) 3-Phospho-D-glyceroyl phosphate <=> D-Glyceraldehyde 3-phosphate. Reaction R01061 (gap, H4W23_04700), as in step 6 of module M00001.
6) D-Glyceraldehyde 3-phosphate <=> Glycerone phosphate. Reaction R01015 (H4W23_09800), as in step 5 of module M00001.
7) Glycerone phosphate + D-Glyceraldehyde 3-phosphate <=> D-Fructose 1,6-bisphosphate. Reaction R01068 (H4W23_32900, H4W23_33190, H4W23_38115, fbaA), as in step 4 of module M00001.
8) D-Fructose 1,6-bisphosphate => D-Fructose 6-phosphate. D-Fructose 1,6-bisphosphate + H2O <=> D-Fructose 6-phosphate + Orthophosphate (R00762, EC 3.1.3.11). Catalysed by fructose-1,6-bisphosphatase II: glpX (H4W23_26110).

## Pyruvate oxidation, pyruvate => acetyl-CoA (module M00307, complete in this genome)
1) Pyruvate + Thiamin diphosphate => 2-(alpha-Hydroxyethyl)thiamine diphosphate. Pyruvate + Thiamin diphosphate <=> 2-(alpha-Hydroxyethyl)thiamine diphosphate + CO2 (R00014, EC 1.2.4.1). Catalysed by pyruvate dehydrogenase E1 component subunit alpha: pdhA (H4W23_34655); pyruvate dehydrogenase E1 component subunit beta: H4W23_34650; pyruvate dehydrogenase E1 component: aceE (H4W23_11045), aceE (H4W23_12290).
2) 2-(alpha-Hydroxyethyl)thiamine diphosphate + Enzyme N6-(lipoyl)lysine <=> [Dihydrolipoyllysine-residue acetyltransferase] S-acetyldihydrolipoyllysine + Thiamin diphosphate (R03270, EC 1.2.4.1). Catalysed by pyruvate dehydrogenase E1 component subunit alpha: pdhA; pyruvate dehydrogenase E1 component subunit beta: H4W23_34650; pyruvate dehydrogenase E1 component: aceE.
3) [Dihydrolipoyllysine-residue acetyltransferase] S-acetyldihydrolipoyllysine <=> Acetyl-CoA + Enzyme N6-(dihydrolipoyl)lysine. Acetyl-CoA + Enzyme N6-(dihydrolipoyl)lysine <=> CoA + [Dihydrolipoyllysine-residue acetyltransferase] S-acetyldihydrolipoyllysine (R02569, EC 2.3.1.12). Catalysed by pyruvate dehydrogenase E2 component (dihydrolipoyllysine-residue acetyltransferase): sucB (H4W23_11035).
  Alternative to steps 1-3: Pyruvate => Acetyl-CoA. Pyruvate + CoA + NAD+ <=> Acetyl-CoA + CO2 + NADH + H+ (R00209, EC 1.2.1.104). Catalysed by pyruvate dehydrogenase E1 component subunit alpha: pdhA; pyruvate dehydrogenase E1 component subunit beta: H4W23_34650; pyruvate dehydrogenase E1 component: aceE; dihydrolipoyl dehydrogenase: lpdA (H4W23_11030), lpdA (H4W23_20715); pyruvate dehydrogenase E2 component (dihydrolipoyllysine-residue acetyltransferase): sucB. Alternatively: 2 Reduced ferredoxin + Acetyl-CoA + CO2 + 2 H+ <=> 2 Oxidized ferredoxin + Pyruvate + CoA (R01196, EC 1.2.7.11). Catalysed by 2-oxoglutarate/2-oxoacid ferredoxin oxidoreductase subunit alpha: H4W23_23810; 2-oxoglutarate/2-oxoacid ferredoxin oxidoreductase subunit beta: H4W23_23805.
4) Enzyme N6-(dihydrolipoyl)lysine <=> Enzyme N6-(lipoyl)lysine. Enzyme N6-(dihydrolipoyl)lysine + NAD+ <=> Enzyme N6-(lipoyl)lysine + NADH + H+ (R07618, EC 1.8.1.4). Catalysed by dihydrolipoyl dehydrogenase: lpdA.

## Further reactions
  alpha-D-Glucose <=> beta-D-Glucose (R01602, EC 5.1.3.3). Catalysed by aldose 1-epimerase: H4W23_36645, H4W23_03230, H4W23_19175.
  beta-D-Glucose => beta-D-Glucose 6-phosphate. ATP + beta-D-Glucose <=> ADP + beta-D-Glucose 6-phosphate (R01600, EC 2.7.1.2). Catalysed by glucokinase: H4W23_31630, H4W23_32915, H4W23_33195, H4W23_02415, H4W23_05505, H4W23_10760, H4W23_22345.
  beta-D-Glucose => beta-D-Glucose 6-phosphate. Polyphosphate + beta-D-Glucose <=> Polyphosphate + beta-D-Glucose 6-phosphate (R02187, EC 2.7.1.63). Catalysed by polyphosphate glucokinase: H4W23_26145.
  alpha-D-Glucose 6-phosphate <=> beta-D-Glucose 6-phosphate (R02739, EC 5.3.1.9). Catalysed by glucose-6-phosphate isomerase: pgi.
  alpha-D-Glucose 6-phosphate <=> beta-D-Fructose 6-phosphate (R02740, EC 5.3.1.9). Catalysed by glucose-6-phosphate isomerase: pgi.
  D-Fructose 6-phosphate <=> D-Fructose 1,6-bisphosphate. Diphosphate + D-Fructose 6-phosphate <=> Orthophosphate + D-Fructose 1,6-bisphosphate (R00764, EC 2.7.1.90). Catalysed by ATP-dependent phosphofructokinase / diphosphate-dependent phosphofructokinase: H4W23_06000, H4W23_27725.
  Pyruvate <=> Phosphoenolpyruvate. ATP + Pyruvate + H2O <=> AMP + Phosphoenolpyruvate + Orthophosphate (R00199, EC 2.7.9.2). Catalysed by pyruvate, water dikinase: ppsA (H4W23_34715).
  Pyruvate <=> Phosphoenolpyruvate. ATP + Pyruvate + Orthophosphate <=> AMP + Phosphoenolpyruvate + Diphosphate (R00206, EC 2.7.9.1). Catalysed by pyruvate, orthophosphate dikinase: H4W23_13485.
  Acetyl-CoA => Acetate. ATP + Acetate + CoA <=> ADP + Acetyl-CoA + Orthophosphate (R00229, EC 6.2.1.13). Catalysed by acetate---CoA ligase (ADP-forming): H4W23_23410.
  Acetate => Acetyl-CoA. ATP + Acetate + CoA <=> AMP + Diphosphate + Acetyl-CoA (R00235, EC 6.2.1.1). Catalysed by acetyl-CoA synthetase: H4W23_31375, acsA (H4W23_34660), acs (H4W23_18755).
  Acetaldehyde <=> Acetate. Acetaldehyde + NAD+ + H2O <=> Acetate + NADH + H+ (R00710, EC 1.2.1.3). Catalysed by aldehyde dehydrogenase (NAD+): H4W23_08490, H4W23_12065, H4W23_18385, H4W23_25230.
  Ethanol <=> Acetaldehyde. Ethanol + NADP+ <=> Acetaldehyde + NADPH + H+ (R00746, EC 1.1.1.2). Catalysed by alcohol dehydrogenase (NADP+): H4W23_25460.
  Ethanol <=> Acetaldehyde. Ethanol + NAD+ <=> Acetaldehyde + NADH + H+ (R00754, EC 1.1.1.1). Catalysed by S-(hydroxymethyl)glutathione dehydrogenase / alcohol dehydrogenase: H4W23_08485, H4W23_11840.
  D-Glucose => alpha-D-Glucose 6-phosphate. Protein N(pi)-phospho-L-histidine + D-Glucose <=> Protein histidine + alpha-D-Glucose 6-phosphate (R02738, EC 2.7.1.199). Catalysed by sugar PTS system EIIA component: H4W23_06815.
  Salicin => Salicin 6-phosphate. Protein N(pi)-phospho-L-histidine + Salicin <=> Protein histidine + Salicin 6-phosphate (R04394, EC 2.7.1.-). Catalysed by sugar PTS system EIIA component: H4W23_06815.
  Salicin 6-phosphate => beta-D-Glucose 6-phosphate. Salicin 6-phosphate + H2O <=> Salicyl alcohol + beta-D-Glucose 6-phosphate (R05134, EC 3.2.1.86). Catalysed by 6-phospho-beta-glucosidase: H4W23_32395, H4W23_14375.
  Arbutin => Arbutin 6-phosphate. Protein N(pi)-phospho-L-histidine + Arbutin <=> Protein histidine + Arbutin 6-phosphate (R05132, EC 2.7.1.-). Catalysed by sugar PTS system EIIA component: H4W23_06815.
  Arbutin 6-phosphate => beta-D-Glucose 6-phosphate. Arbutin 6-phosphate + H2O <=> Hydroquinone + beta-D-Glucose 6-phosphate (R05133, EC 3.2.1.86). Catalysed by 6-phospho-beta-glucosidase: H4W23_32395, H4W23_14375.

## Modules complete in this genome
  Glycolysis, core module involving three-carbon compounds (M00002)
  Gluconeogenesis, oxaloacetate => fructose-6P (M00003)
  Glycolysis (Embden-Meyerhof pathway), glucose => pyruvate (M00001)
  Pyruvate oxidation, pyruvate => acetyl-CoA (M00307)
